Sec pathway in Curtobacterium flaccumfaciens pv. flaccumfaciens BRIP 70614

Genome GCF_017909455.1 (Actinomycetota); 7 of 9 orthologous groups present.

- SecA, Preprotein translocase subunit SecA (COG0653): JG550_RS11460 (WP_209131370.1, 926 aa)
- SecE, Preprotein translocase subunit SecE (COG0690): JG550_RS12390 (WP_027466364.1, 92 aa)
- SecG, Protein translocase subunit SecG (COG1314): JG550_RS09795 (WP_017887256.1, 83 aa)
- SecY, Preprotein translocase subunit SecY (COG0201): JG550_RS16500 (WP_027466722.1, 440 aa)
- Srp, Signal recognition particle GTPase Srp/Ffh (COG0541): JG550_RS11025 (WP_027465889.1, 516 aa)
- FtsY, Signal recognition particle GTPase FtsY (COG0552): JG550_RS11050 (WP_017888268.1, 289 aa)
- YidC, Membrane protein insertase Oxa1/YidC/SpoIIIJ (COG0706): JG550_RS09215 (WP_209132139.1, 245 aa), JG550_RS17935 (WP_111038690.1, 322 aa)
Not found in this genome: SecB (COG1952), Oxa1 (COG1422)
